# Protein modification > phosphorylation > protein serine/threonine phosphatase superfamily > PPM/PP2C Mn/Mg-dependent phosphatase families > clade E phosphatase

Organism: Ananas comosus
Source: MapMan bin assignment (PLAZA 5.0)

Genes assigned to this bin (6):
- LOC109725519 (probable protein phosphatase 2C 33)
- Aco015205
- Aco002498
- LOC109716735 (probable protein phosphatase 2C 12)
- Aco012506
- Aco009151

Identifier: 18.4.25.2.5
Parent bin: Protein modification > phosphorylation > protein serine/threonine phosphatase superfamily > PPM/PP2C Mn/Mg-dependent phosphatase families
